EMBL GEMs Desulfamplus magnetovallimortis: Purine and Pyrimidine Biosynthesis
Organism: Desulfamplus magnetovallimortis
21 reactions and 24 genes.
The model file names no subsystems; reactions are grouped by the subsystem or pathway that their identifiers have in BiGG, VMH, KEGG or MetaCyc, so a group may be only a fragment of its pathway.

- L-Aspartate + GTP + IMP -> N6-(1,2-Dicarboxyethyl)-AMP + GDP + 2 H+ + Phosphate in the cytosol. Adenylosuccinate synthase (EC 6.3.4.4), encoded by WP_080804580.1 or WP_080805422.1.
- N6-(1,2-Dicarboxyethyl)-AMP <-> AMP + Fumarate in the cytosol. Adenylsuccinate lyase (EC 4.3.2.2), encoded by WP_080798821.1.
- (S)-2-[5-Amino-1-(5-phospho-D-ribosyl)imidazole-4-carboxamido]succinate <-> 5-Amino-1-(5-Phospho-D-ribosyl)imidazole-4-carboxamide + Fumarate in the cytosol. Adenylosuccinate lyase (EC 4.3.2.2), encoded by WP_080798821.1.
- 10-Formyltetrahydrofolate + 5-Amino-1-(5-Phospho-D-ribosyl)imidazole-4-carboxamide <-> 5-Formamido-1-(5-phospho-D-ribosyl)imidazole-4-carboxamide + 5,6,7,8-Tetrahydrofolate in the cytosol. Phosphoribosylaminoimidazolecarboxamide formyltransferase (EC 2.1.2.3), encoded by WP_080797979.1 or WP_080797982.1.
- H2O + IMP <-> 5-Formamido-1-(5-phospho-D-ribosyl)imidazole-4-carboxamide in the cytosol. IMP cyclohydrolase (EC 3.5.4.10), encoded by WP_080797979.1 or WP_080797982.1.
- 10-Formyltetrahydrofolate + N1-(5-Phospho-D-ribosyl)glycinamide <-> N2-Formyl-N1-(5-phospho-D-ribosyl)glycinamide + H+ + 5,6,7,8-Tetrahydrofolate in the cytosol. Phosphoribosylglycinamide formyltransferase (EC 2.1.2.2), encoded by WP_080809204.1.
- ATP + N2-Formyl-N1-(5-phospho-D-ribosyl)glycinamide + L-Glutamine + H2O -> ADP + 2-(Formamido)-N1-(5-phospho-D-ribosyl)acetamidine + L-Glutamate + H+ + Phosphate in the cytosol. Phosphoribosylformylglycinamidine synthase (EC 6.3.5.3), encoded by WP_080797537.1 and WP_080797539.1.
- ATP + 2-(Formamido)-N1-(5-phospho-D-ribosyl)acetamidine -> ADP + 5-amino-1-(5-phospho-D-ribosyl)imidazole + 2 H+ + Phosphate in the cytosol. Phosphoribosylaminoimidazole synthase (EC 6.3.3.1), encoded by WP_080797686.1.
- 5-amino-1-(5-phospho-D-ribosyl)imidazole + ATP + Bicarbonate -> 5-phosphoribosyl-5-carboxyaminoimidazole + ADP + H+ + Phosphate in the cytosol. Phosphoribosylaminoimidazole carboxylase (EC 6.3.4.18), encoded by WP_087881848.1.
- 5-amino-1-(5-phospho-D-ribosyl)imidazole-4-carboxylate <-> 5-phosphoribosyl-5-carboxyaminoimidazole in the cytosol. Phosphoribosylaminoimidazole carboxylase (mutase rxn) (EC 5.4.99.18), encoded by WP_087881848.1.
- L-Aspartate + Carbamoyl phosphate -> N-Carbamoyl-L-aspartate + H+ + Phosphate in the cytosol. Aspartate carbamoyltransferase (EC 2.1.3.2), encoded by WP_080799544.1.
- (S)-Dihydroorotate + H2O <-> N-Carbamoyl-L-aspartate + H+ in the cytosol. Dihydroorotase (EC 3.5.2.3), encoded by WP_080799766.1.
- ATP + L-Glutamine + H2O + UTP -> ADP + CTP + L-Glutamate + 2 H+ + Phosphate in the cytosol. CTP synthase (glutamine) (EC 6.3.4.2), encoded by WP_080803608.1.
- H2O + IMP + NAD+ -> H+ + NADH + Xanthosine 5'-phosphate in the cytosol. IMP dehydrogenase (EC 1.1.1.205), encoded by WP_080798977.1 or WP_080800142.1 or WP_080803017.1.
- ATP + Ammonium + Xanthosine 5'-phosphate -> AMP + GMP + 2 H+ + Diphosphate in the cytosol. GMP synthase (EC 6.3.5.2), encoded by WP_080799154.1 or WP_080809555.1.
- ATP + L-Glutamine + H2O + Xanthosine 5'-phosphate -> AMP + L-Glutamate + GMP + 2 H+ + Diphosphate in the cytosol. GMP synthase (EC 6.3.5.2), encoded by WP_080799154.1 or WP_080809555.1.
- H+ + Orotidine 5'-phosphate -> CO2 + UMP in the cytosol. Orotidine-5'-phosphate decarboxylase (EC 4.1.1.23), encoded by WP_080804207.1.
- Orotidine 5'-phosphate + Diphosphate <-> Orotate + 5-Phospho-alpha-D-ribose 1-diphosphate in the cytosol. Orotate phosphoribosyltransferase (EC 2.4.2.10), encoded by WP_080801868.1.
- L-Glutamine + H2O + 5-Phospho-alpha-D-ribose 1-diphosphate -> L-Glutamate + Diphosphate + 5-Phospho-beta-D-ribosylamine in the cytosol. Glutamine phosphoribosyldiphosphate amidotransferase (EC 2.4.2.14), encoded by WP_080804570.1 or WP_080808987.1.
- ATP + Glycine + 5-Phospho-beta-D-ribosylamine <-> ADP + N1-(5-Phospho-D-ribosyl)glycinamide + H+ + Phosphate in the cytosol. Phosphoribosylglycinamide synthase (EC 6.3.4.13), encoded by WP_080804150.1.
- 5-amino-1-(5-phospho-D-ribosyl)imidazole-4-carboxylate + L-Aspartate + ATP -> (S)-2-[5-Amino-1-(5-phospho-D-ribosyl)imidazole-4-carboxamido]succinate + ADP + H+ + Phosphate in the cytosol. Phosphoribosylaminoimidazolesuccinocarboxamide synthase (EC 6.3.2.6), encoded by WP_080798151.1.